GDP-alpha-D-mannose biosynthesis in Salinomyces thailandicus

Class: Nucleotide-sugar biosynthesis. Proteins placed by automatic annotation (unreviewed entries).

Sub-pathway: alpha-D-mannose 1-phosphate from D-fructose 6-phosphate
Step 1 of 2: mannose-6-phosphate isomerase (EC 5.3.1.8). Genes: B0A50_05277 (A0A4U0TVP6), B0A50_01072 (A0A4U0UE59)
  D-mannose 6-phosphate = D-fructose 6-phosphate [RHEA:12356]
Step 2 of 2: phosphomannomutase (EC 5.4.2.8). Genes: B0A50_05575 (A0A4U0TU72)
  alpha-D-mannose 1-phosphate = D-mannose 6-phosphate [RHEA:11140]

Sub-pathway: GDP-alpha-D-mannose from alpha-D-mannose 1-phosphate (GTP route)
Step 1 of 1: mannose-1-phosphate guanylyltransferase (EC 2.7.7.13). Genes: B0A50_00019 (A0A4V5N612)
  alpha-D-mannose 1-phosphate + GTP + H(+) = GDP-alpha-D-mannose + diphosphate [RHEA:15229]

Not placed at a step:
Other members. Genes: B0A50_04103 (A0A4U0U0Z4)
